Gluconeogenesis in Aquaspirillum LM1

Genome GCF_002002905.1 (Betaproteobacteria); 2 of 6 orthologous groups present.

- PpsA, Phosphoenolpyruvate synthase/pyruvate phosphate dikinase (COG0574; EC 2.7.9.1;EC 2.7.9.2): BXU06_RS11425 (WP_077299646.1, 794 aa), BXU06_RS15570 (WP_150125237.1, 830 aa)
  pyruvate + phosphate + ATP = phosphoenolpyruvate + AMP + diphosphate + H(+); pyruvate + ATP + H2O = phosphoenolpyruvate + AMP + phosphate + 2 H(+)
- SuhB, Archaeal fructose-1,6-bisphosphatase (COG0483; EC 3.1.3.11): BXU06_RS05075 (WP_077297429.1, 262 aa), BXU06_RS15200 (WP_077301484.1, 263 aa)
  beta-D-fructose 1,6-bisphosphate + H2O = beta-D-fructose 6-phosphate + phosphate
Not found in this genome: PckA (COG1866), PckG (COG1274), Fbp (COG0158), FbpC (COG3855)
